Regulation of RUNX3 expression and activity

Organism: Drosophila melanogaster
Source: Reactome R-DME-8941858

Inferred computationally, by protein orthology, from the curated human pathway; names of forms and residue numbers follow that pathway's proteins.

Parent pathway: Transcriptional regulation by RUNX3

Evidence (PubMed): 18850007, 19808967, 20100835, 15156175, 20176475, 15138260, 18767071, 27048832, 23333304, 26004068

Steps in order:

Step 1. Polyubiquitinated RUNX3 translocates to the cytosol
Inputs: PolyUb-K94,K148-RUNX3 [nucleoplasm]
Outputs: PolyUb-K94,K148-RUNX3 [cytosol]
Where:
  PolyUb-K94,K148-RUNX3: with ubiquitinylated lysine at 94, ubiquitinylated lysine at 148
Evidence (PubMed): 19808967
Followed by: step 2

Step 2. Polyubiquitinated RUNX3 is degraded by the proteasome
Inputs: PolyUb-K94,K148-RUNX3
Outputs: 6 ubiquitin
Takes place in: cytosol
Enzyme or catalyst: 26S proteasome [nucleoplasm], endopeptidase activity
Where:
  ubiquitin = any of UBI-P63E 12 (RpL40), Ubi-p5E(1-76), UBI-P63E 1, UBI-P63E 2, UBI-P63E 3, UBI-P63E 11 (RpS27A), RpS27A(77-152)
  26S proteasome = complex of 20S core particle, 19S regulatory particle
  20S core particle = complex of 2 20S CP outer ring, 2 20S CP inner ring
  20S CP outer ring = complex of Prosalpha7, Prosalpha6, Prosalpha5, Prosalpha2, Prosalpha3, Prosalpha1, Homologues of PSMA7
  Homologues of PSMA7 = any of Prosalpha4, Prosalpha4T1, Prosalpha4T2
  20S CP inner ring = complex of Prosbeta1(35-239), Prosbeta3, Ghost homologue of PSMB1, Prosbeta4, Prosbeta5(60-263), Prosbeta2(44-277), Prosbeta7(46-264)
  19S regulatory particle = complex of 19S RP base, 19S RP lid
  19S RP base = complex of Rpn2, PSMC2:PSMC1:PSMD2, PSMC4:PSMC5, Rpn13, PSMC3:PSMC6
  PSMC2:PSMC1:PSMD2 = complex of Rpn1, PSMC2:PSMC1
  PSMC2:PSMC1 = complex of PSMC1 (Rpt2), Rpt1
  PSMC4:PSMC5 = complex of Rpt3, PSMC5 (Rpt6)
  PSMC3:PSMC6 = complex of Rpt4, Rpt5
  19S RP lid = complex of 19S RP lid particle 2, Rpn12
  19S RP lid particle 2 = complex of 19S RP Lid Module 1, 19S RP lid particle 3
  19S RP Lid Module 1 = complex of Rpn6, PSMD7:PSMD12:PSMD13:PSMD14
  PSMD7:PSMD12:PSMD13:PSMD14 = complex of PSMD14 (Rpn11), Rpn9, Rpn5, Rpn8
  19S RP lid particle 3 = complex of Rpn3, Rpn7, Ghost homologue of SEM1
Evidence (PubMed): 19808967

Step 3. RUNX3 translocates to the nucleus
Inputs: run(1-415) [cytosol]
Outputs: run(1-415) [nucleoplasm]
Positive regulators: Dimeric TGFB1 [extracellular region]
Where:
  Dimeric TGFB1 = complex of 2 dpp(279-390)
Evidence (PubMed): 20100835, 16140942
Followed by: step 4, step 5
Leads on, in another pathway, to: RUNX3 binds TP53 (in RUNX3 regulates CDKN1A transcription); RUNX3 binds ZFHX3 (in RUNX3 regulates CDKN1A transcription); RUNX3 binds SMAD3 and SMAD4 (in RUNX3 regulates CDKN1A transcription); RUNX3 binds TEADs and YAP1 (in RUNX3 regulates YAP1-mediated transcription); RUNX3 binds CTNNB1:TCF7L2,(LEF1,TCF7L1,TCF7) (in RUNX3 regulates WNT signaling)

Step 4. CBFB binds RUNX3
Inputs: Bgb + run(1-415)
Outputs: RUNX3:CBFB
Takes place in: nucleoplasm
Where:
  RUNX3:CBFB = complex of Bgb, run(1-415)
Evidence (PubMed): 12352981, 12776174, 15386419, 12093746, 23333304
Leads on, in another pathway, to: RUNX3 binds EP300 (in RUNX3 regulates p14-ARF)

Step 5. SMURFs ubiquitinate RUNX3
Inputs: run(1-415) + 3 Ubiquitin
Outputs: PolyUb-RUNX3
Takes place in: nucleoplasm
Enzyme or catalyst: Smurf(1-757), ubiquitin protein ligase activity (EC 2.3.2.-)
Inhibited by: nej(2-2414)
Where:
  Ubiquitin = any of RpL40(1-76), Ubi-p5E(1-76), UBI-P63E 1, UBI-P63E 2, UBI-P63E 3, UBI-P63E 11 (RpS27A), RpS27A(77-152)
  PolyUb-RUNX3: with ubiquitinylated lysine
Evidence (PubMed): 15138260

Participating genes (41): Bgb, Prosalpha1, Prosalpha2, Prosalpha3, Prosalpha4, Prosalpha4T1, Prosalpha4T2, Prosalpha5, Prosalpha6, Prosalpha7, Prosbeta1, Prosbeta2, Prosbeta3, Prosbeta4, Prosbeta5, Prosbeta7, RpL40, RpS27A, Rpn1, Rpn11, Rpn12, Rpn13, Rpn2, Rpn3, Rpn5, Rpn6, Rpn7, Rpn8, Rpn9, Rpt1, Rpt2, Rpt3, Rpt4, Rpt5, Rpt6, Smurf, Ubi-p5E, Ubi-p63E, dpp, nej, run